Myo7b
Organism: Rattus norvegicus (translated from human by orthology)
Identifier: F1M885

Regulation collected from pathway and interaction resources:
A0A0G2JSI8 regulates transcription of Myo7b [HTRIdb; PMID 20610535]